L-phenylalanine degradation in Cynopterus sphinx

Class: Amino-acid degradation. Proteins placed by automatic annotation (unreviewed entries).

Sub-pathway: acetoacetate and fumarate from L-phenylalanine
Step 1 of 6: phenylalanine 4-monooxygenase (EC 1.14.16.1). Genes: PAH (M9P0Q8)
  (6R)-L-erythro-5,6,7,8-tetrahydrobiopterin + L-phenylalanine + O2 = (4aS,6R)-4a-hydroxy-L-erythro-5,6,7,8-tetrahydrobiopterin + L-tyrosine [RHEA:20273]
Step 2 of 6: tyrosine transaminase (EC 2.6.1.5); aromatic-amino-acid transaminase (EC 2.6.1.57). Genes: Tat (A0A059T9R8)
  L-tyrosine + 2-oxoglutarate = 3-(4-hydroxyphenyl)pyruvate + L-glutamate [RHEA:15093]
Step 4 of 6: homogentisate 1,2-dioxygenase (EC 1.13.11.5). Genes: HGD (N0A480)
  homogentisate + O2 = 4-maleylacetoacetate + H(+) [RHEA:15449]
Step 6 of 6: fumarylacetoacetase (EC 3.7.1.2). Genes: FAH (N0A0I2)
  4-fumarylacetoacetate + H2O = acetoacetate + fumarate + H(+) [RHEA:10244]
